MapMan bin: Amino acid metabolism > biosynthesis > glutamate family
Species: Selaginella moellendorffii
Database: MapMan bin assignment (PLAZA 5.0)
Identifier: 4.1.1
Parent bin: Amino acid metabolism > biosynthesis
Child terms with annotated genes: Amino acid metabolism > biosynthesis > glutamate family > glutamate-derived amino acids (23); Amino acid metabolism > biosynthesis > glutamate family > histidine (15); Amino acid metabolism > biosynthesis > glutamate family > arginine and ornithine transporter (1)

Amino acid metabolism > biosynthesis > glutamate family > glutamate-derived amino acids (23):
- SMO356G0518
- SMO163G0034
- SMO116G0226
- SMO298G0018
- SMO292G0005
- SMO298G0050
- SMO356G0112
- SMO353G0234
- SMO348G0004
- SMO274G0061
- SMO119G0079
- SMO347G0094
- SMO364G0042
- SMO116G0247
- SMO164G0151
- SMO116G0394
- SMO116G0475
- SMO337G0103
- SMO116G0259
- SMO143G0205
- SMO364G0053
- SMO134G0192
- SMO119G0424

Amino acid metabolism > biosynthesis > glutamate family > histidine (15):
- SMO119G0352
- SMO164G0227
- SMO170G0053
- SMO367G0933
- SMO343G0150
- SMO271G0065
- SMO119G0521
- SMO356G0699
- SMO119G0194
- SMO196G0217
- SMO137G0105
- SMO146G0343
- SMO308G0039
- SMO179G0001
- SMO137G0061

Amino acid metabolism > biosynthesis > glutamate family > arginine and ornithine transporter (1):
SMO269G0016
